Organism: Pseudoduganella ginsengisoli. Proteins placed by automatic annotation (unreviewed entries).

Member: phosphoenolpyruvate carboxykinase (GTP) (EC 4.1.1.32). Genes: pckG (GM668_11005, A0A6L6PYZ4)
  oxaloacetate + GTP = phosphoenolpyruvate + GDP + CO2 [RHEA:10388]
Member: pyruvate, water dikinase (EC 2.7.9.2). Genes: ppsA (GM668_21980, A0A6L6Q4Q4)
  pyruvate + ATP + H2O = phosphoenolpyruvate + AMP + phosphate + 2 H(+) [RHEA:11364]
Member: glucose-6-phosphate isomerase (EC 5.3.1.9). Genes: pgi (GM668_25225, A0A6L6Q847)
  alpha-D-glucose 6-phosphate = beta-D-fructose 6-phosphate [RHEA:11816]
Member: triose-phosphate isomerase (EC 5.3.1.1). Genes: tpiA (GM668_08810, A0A6L6PZJ5), tpiA (GM668_19665, A0A6L6Q3P8)
  D-glyceraldehyde 3-phosphate = dihydroxyacetone phosphate [RHEA:18585]

Pathway: gluconeogenesis (carbohydrate biosynthesis) in Pseudoduganella ginsengisoli.
